Organism: Tripterygium wilfordii
Source: MapMan bin assignment (PLAZA 5.0)

Genes assigned to this bin (1):
- TWI75G1548

MapMan bin: Cell cycle organisation > DNA replication > initiation > CDC45-recruitment factor (MCM10)
Identifier: 13.2.2.3
Parent bin: Cell cycle organisation > DNA replication > initiation
